One subsystem of EMBL GEMs Mycobacterium aurum, a genome-scale metabolic model of Mycobacterium aurum: 83 reactions and 52 genes.
The model file names no subsystems; reactions are grouped by the subsystem or pathway that their identifiers have in BiGG, VMH, KEGG or MetaCyc, so a group may be only a fragment of its pathway.

1. 3-oxoacyl-[acyl-carrier-protein] reductase (n-C4:0), EC 1.1.1.100
   Acetoacetyl-ACP + H+ + Nicotinamide adenine dinucleotide phosphate - reduced <=> (3R)-3-Hydroxyacyl-[acyl-carrier protein] + Nicotinamide adenine dinucleotide phosphate  (cytosol)
   Genes: WP_087023524.1 or WP_087024159.1 or WP_087028555.1 or WP_087029928.1 or WP_087031108.1

2. 3-hydroxyacyl-[acyl-carrier-protein] dehydratase (n-C4:0), EC 4.2.1.58
   (3R)-3-Hydroxyacyl-[acyl-carrier protein] => But-2-enoyl-[acyl-carrier protein] + H2O  (cytosol)

3. Enoyl-[acyl-carrier-protein] reductase (NADH) (n-C4:0), EC 2.3.1.-
   But-2-enoyl-[acyl-carrier protein] + H+ + Nicotinamide adenine dinucleotide - reduced => Butyryl-ACP (n-C4:0ACP) + Nicotinamide adenine dinucleotide  (cytosol)
   Genes: WP_087026189.1

4. 3-oxoacyl-[acyl-carrier-protein] synthase (n-C6:0), EC 2.3.1.86
   Butyryl-ACP (n-C4:0ACP) + H+ + Malonyl-[acyl-carrier protein] => 3-Oxohexanoyl-[acyl-carrier protein] + Acyl carrier protein + CO2  (cytosol)

5. 3-oxoacyl-[acyl-carrier-protein] reductase (n-C6:0), EC 2.3.1.86
   3-Oxohexanoyl-[acyl-carrier protein] + H+ + Nicotinamide adenine dinucleotide phosphate - reduced <=> (R)-3-Hydroxyhexanoyl-[acyl-carrier protein] + Nicotinamide adenine dinucleotide phosphate  (cytosol)
   Genes: WP_087023524.1 or WP_087024159.1 or WP_087028555.1 or WP_087029928.1 or WP_087031108.1

6. Acyl-[acyl-carrier-protein] synthetase (n-C14:0), EC 6.2.1.20
   Acyl carrier protein + ATP + Tetradecanoate (n-C14:0) => AMP + Myristoyl-ACP (n-C14:0ACP) + Diphosphate  (cytosol)
   Genes: WP_087024457.1

7. Acyl-[acyl-carrier-protein] synthetase  (n-C14:1), EC 6.2.1.20
   Acyl carrier protein + ATP + Tetradecenoate (n-C14:1) => AMP + Diphosphate + Cis-tetradec-7-enoyl-[acyl-carrier protein] (n-C14:1)  (cytosol)
   Genes: WP_087024457.1

8. Acyl-[acyl-carrier-protein] synthetase  (n-C16:0), EC 6.2.1.20
   Acyl carrier protein + ATP + Hexadecanoate (n-C16:0) => AMP + Palmitoyl-ACP (n-C16:0ACP) + Diphosphate  (cytosol)
   Genes: WP_087024457.1

9. 3-oxoacyl-[acyl-carrier-protein] synthase (n-C18:0), EC 2.3.1.41
   H+ + Malonyl-[acyl-carrier protein] + Palmitoyl-ACP (n-C16:0ACP) => 3-Oxooctadecanoyl-[acyl-carrier protein] + Acyl carrier protein + CO2  (cytosol)

10. 3-oxoacyl-[acyl-carrier-protein] reductase (n-C18:0), EC 1.1.1.100
   3-Oxooctadecanoyl-[acyl-carrier protein] + H+ + Nicotinamide adenine dinucleotide phosphate - reduced <=> (R)-3-Hydroxyoctadecanoyl-[acyl-carrier protein] + Nicotinamide adenine dinucleotide phosphate  (cytosol)
   Genes: WP_087023524.1 or WP_087024159.1 or WP_087028555.1 or WP_087029928.1 or WP_087031108.1

11. 3-hydroxyacyl-[acyl-carrier-protein] dehydratase (n-C18:0), EC 4.2.1.61
   (R)-3-Hydroxyoctadecanoyl-[acyl-carrier protein] => H2O + Trans-octadec-2-enoyl-[acyl-carrier protein]  (cytosol)

12. Enoyl-[acyl-carrier-protein] reductase (NADH) (n-C18:0), EC 1.3.1.9
   H+ + Nicotinamide adenine dinucleotide - reduced + Trans-octadec-2-enoyl-[acyl-carrier protein] => Nicotinamide adenine dinucleotide + Octadecanoyl-ACP (n-C18:0ACP)  (cytosol)
   Genes: WP_087026189.1

13. Acyl-[acyl-carrier-protein] synthetase  (n-C16:1)
   Acyl carrier protein + ATP + Hexadecenoate (n-C16:1) => AMP + Cis-hexadec-9-enoyl-[acyl-carrier protein] (n-C16:1) + Diphosphate  (cytosol)
   Genes: WP_087024457.1

14. 3-oxoacyl-[acyl-carrier-protein] synthase (n-C18:1), EC 2.3.1.179
   H+ + Cis-hexadec-9-enoyl-[acyl-carrier protein] (n-C16:1) + Malonyl-[acyl-carrier protein] => 3-oxo-cis-vacc-11-enoyl-[acyl-carrier protein] + Acyl carrier protein + CO2  (cytosol)

15. 3-oxoacyl-[acyl-carrier-protein] reductase (n-C18:1), EC 1.1.1.100
   3-oxo-cis-vacc-11-enoyl-[acyl-carrier protein] + H+ + Nicotinamide adenine dinucleotide phosphate - reduced => (R)-3-hydroxy-cis-vacc-11-enoyl-[acyl-carrier protein] + Nicotinamide adenine dinucleotide phosphate  (cytosol)
   Genes: WP_087023524.1 or WP_087024159.1 or WP_087028555.1 or WP_087029928.1 or WP_087031108.1

16. 3-hydroxyacyl-[acyl-carrier-protein] dehydratase (n-C18:1), EC 4.2.1.61
   (R)-3-hydroxy-cis-vacc-11-enoyl-[acyl-carrier protein] => H2O + Trans-3-cis-11-vacceoyl-[acyl-carrier protein]  (cytosol)

17. Enoyl-[acyl-carrier-protein] reductase (NADH) (n-C18:1), EC 1.3.1.9
   H+ + Nicotinamide adenine dinucleotide - reduced + Trans-3-cis-11-vacceoyl-[acyl-carrier protein] => Nicotinamide adenine dinucleotide + Cis-octadec-11-enoyl-[acyl-carrier protein] (n-C18:1)  (cytosol)
   Genes: WP_087026189.1

18. Acyl-[acyl-carrier-protein] synthetase  (n-C18:1)
   Acyl carrier protein + ATP + Octadecenoate (n-C18:1) => AMP + Cis-octadec-11-enoyl-[acyl-carrier protein] (n-C18:1) + Diphosphate  (cytosol)
   Genes: WP_087024457.1

19. Acyl-[acyl-carrier-protein] synthetase  (n-C18:0), EC 6.2.1.20
   Acyl carrier protein + ATP + Octadecanoate (n-C18:0) => AMP + Octadecanoyl-ACP (n-C18:0ACP) + Diphosphate  (cytosol)
   Genes: WP_087024457.1

20. Acyl-[acyl-carrier-protein] synthetase  (n-C12:0), EC 6.2.1.
   Acyl carrier protein + ATP + Dodecanoate (n-C12:0) => AMP + Dodecanoyl-ACP (n-C12:0ACP) + Diphosphate  (cytosol)
   Genes: WP_087024457.1

21. Acyl-[acyl-carrier-protein] synthetase  (n-C10:0), EC 6.2.1.20
   Acyl carrier protein + ATP + Decanoate (n-C10:0) => AMP + Decanoyl-ACP (n-C10:0ACP) + Diphosphate  (cytosol)
   Genes: WP_087024457.1

22. 3-oxoacyl-[acyl-carrier-protein] synthase (n-C12:0), EC 2.3.1.86
   Decanoyl-ACP (n-C10:0ACP) + H+ + Malonyl-[acyl-carrier protein] => 3-Oxododecanoyl-[acyl-carrier protein] + Acyl carrier protein + CO2  (cytosol)

23. 3-oxoacyl-[acyl-carrier-protein] reductase (n-C12:0), EC 2.3.1.86
   3-Oxododecanoyl-[acyl-carrier protein] + H+ + Nicotinamide adenine dinucleotide phosphate - reduced <=> (R)-3-Hydroxydodecanoyl-[acyl-carrier protein] + Nicotinamide adenine dinucleotide phosphate  (cytosol)
   Genes: WP_087023524.1 or WP_087024159.1 or WP_087028555.1 or WP_087029928.1 or WP_087031108.1

24. 3-hydroxyacyl-[acyl-carrier-protein] dehydratase (n-C12:0), EC 4.2.1.59
   (R)-3-Hydroxydodecanoyl-[acyl-carrier protein] => H2O + Trans-Dodec-2-enoyl-[acyl-carrier protein]  (cytosol)

25. Enoyl-[acyl-carrier-protein] reductase (NADH) (n-C12:0), EC 2.3.1.-
   H+ + Nicotinamide adenine dinucleotide - reduced + Trans-Dodec-2-enoyl-[acyl-carrier protein] => Dodecanoyl-ACP (n-C12:0ACP) + Nicotinamide adenine dinucleotide  (cytosol)
   Genes: WP_087026189.1

26. Acyl-[acyl-carrier-protein] synthetase  (n-C8:0), EC 6.2.1.
   Acyl carrier protein + ATP + Octanoate (n-C8:0) => AMP + Octanoyl-ACP (n-C8:0ACP) + Diphosphate  (cytosol)
   Genes: WP_087024457.1

27. 3-oxoacyl-[acyl-carrier-protein] synthase (n-C10:0), EC 2.3.1.86
   H+ + Malonyl-[acyl-carrier protein] + Octanoyl-ACP (n-C8:0ACP) => 3-Oxodecanoyl-[acyl-carrier protein] + Acyl carrier protein + CO2  (cytosol)

28. 3-oxoacyl-[acyl-carrier-protein] reductase (n-C10:0), EC 2.3.1.86
   3-Oxodecanoyl-[acyl-carrier protein] + H+ + Nicotinamide adenine dinucleotide phosphate - reduced <=> (R)-3-Hydroxydecanoyl-[acyl-carrier protein] + Nicotinamide adenine dinucleotide phosphate  (cytosol)
   Genes: WP_087023524.1 or WP_087024159.1 or WP_087028555.1 or WP_087029928.1 or WP_087031108.1

29. D-alanine-D-alanine ligase (reversible), EC 6.3.2.4
   2 D-Alanine + ATP <=> ADP + D-Alanyl-D-alanine + H+ + Phosphate  (cytosol)
   Genes: WP_087021594.1

30. UDP-N-acetylmuramoyl-L-alanyl-D-glutamyl-meso-2,6-diaminopimeloyl-D-alanyl-D-alanine synthetase, EC 6.3.2.10
   D-Alanyl-D-alanine + ATP + UDP-N-acetylmuramoyl-L-alanyl-D-gamma-glutamyl-meso-2,6-diaminopimelate => ADP + H+ + Phosphate + UDP-N-acetylmuramoyl-L-alanyl-D-glutamyl-meso-2,6-diaminopimeloyl-D-alanyl-D-alanine  (cytosol)
   Genes: WP_087024426.1

31. Phospho-N-acetylmuramoyl-pentapeptide-transferase (meso-2,6-diaminopimelate), EC 2.7.8.13
   Undecaprenyl phosphate + UDP-N-acetylmuramoyl-L-alanyl-D-glutamyl-meso-2,6-diaminopimeloyl-D-alanyl-D-alanine => Undecaprenyl-diphospho-N-acetylmuramoyl-L-alanyl-D-glutamyl-meso-2,6-diaminopimeloyl-D-alanyl-D-alanine + UMP  (cytosol)
   Genes: WP_087024424.1

32. UDP-N-acetylglucosamine-N-acetylmuramyl-(pentapeptide)pyrophosphoryl-undecaprenol N-acetylglucosamine transferase, EC 2.4.1.227
   UDP-N-acetyl-D-glucosamine + Undecaprenyl-diphospho-N-acetylmuramoyl-L-alanyl-D-glutamyl-meso-2,6-diaminopimeloyl-D-alanyl-D-alanine => H+ + Undecaprenyl-diphospho-N-acetylmuramoyl-(N-acetylglucosamine)-L-ala-D-glu-meso-2,6-diaminopimeloyl-D-ala-D-ala + UDP  (cytosol)
   Genes: WP_087032296.1

33. PBP substrate translocator
   Undecaprenyl-diphospho-N-acetylmuramoyl-(N-acetylglucosamine)-L-ala-D-glu-meso-2,6-diaminopimeloyl-D-ala-D-ala [cytosol] <=> Undecaprenyl-diphospho-N-acetylmuramoyl-(N-acetylglucosamine)-L-ala-D-glu-meso-2,6-diaminopimeloyl-D-ala-D-ala [extracellular space]
   Genes: WP_087024048.1

34. Ethanolamine ammonia-lyase, EC 4.3.1.7
   Ethanolamine => Acetaldehyde + Ammonium  (cytosol)
   Genes: WP_087019577.1 and WP_087019580.1

35. Fatty-acid-CoA ligase (decanoate transport via vectoral Co-A coupling)
   ATP [cytosol] + Coenzyme A [cytosol] + Decanoate (n-C10:0) [periplasm] + H+ [periplasm] => AMP [cytosol] + Decanoyl-CoA (n-C10:0CoA) [cytosol] + H+ [cytosol] + Diphosphate [cytosol]
   Genes: WP_087020023.1 or WP_087021204.1 or WP_087022546.1 or WP_087023780.1 or WP_087023930.1 or WP_087024457.1 or WP_087027083.1 or WP_087028775.1 or WP_087031741.1 or WP_087032474.1 or WP_087032518.1

36. Fatty-acid-CoA thioesterase (decanoate), EC 3.1.2.2
   Decanoyl-CoA (n-C10:0CoA) + H2O => Coenzyme A + Decanoate (n-C10:0) + H+  (cytosol)
   Genes: WP_087020510.1 or WP_087031940.1

37. Fatty-acid-CoA ligase (dodecanoate transport via vectoral Co-A coupling)
   ATP [cytosol] + Coenzyme A [cytosol] + Dodecanoate (n-C12:0) [periplasm] + H+ [periplasm] => AMP [cytosol] + Dodecanoyl-CoA (n-C12:0CoA) [cytosol] + H+ [cytosol] + Diphosphate [cytosol]
   Genes: WP_087020023.1 or WP_087021204.1 or WP_087022546.1 or WP_087023780.1 or WP_087023930.1 or WP_087024457.1 or WP_087027083.1 or WP_087028775.1 or WP_087031741.1 or WP_087032474.1 or WP_087032518.1

38. Fatty-acid-CoA thioesterase (dodecanoate), EC 3.1.2.2
   Dodecanoyl-CoA (n-C12:0CoA) + H2O => Coenzyme A + Dodecanoate (n-C12:0) + H+  (cytosol)
   Genes: WP_087020510.1 or WP_087031940.1

39. Fatty-acid-CoA ligase (tetradecanoate transport via vectoral Co-A coupling)
   ATP [cytosol] + Coenzyme A [cytosol] + H+ [periplasm] + Tetradecanoate (n-C14:0) [periplasm] => AMP [cytosol] + H+ [cytosol] + Diphosphate [cytosol] + Tetradecanoyl-CoA (n-C14:0CoA) [cytosol]
   Genes: WP_087020023.1 or WP_087021204.1 or WP_087022546.1 or WP_087023780.1 or WP_087023930.1 or WP_087024457.1 or WP_087027083.1 or WP_087028775.1 or WP_087031741.1 or WP_087032474.1 or WP_087032518.1

40. Fatty-acid-CoA thioesterase (tetradecanoate), EC 3.1.2.2
   H2O + Tetradecanoyl-CoA (n-C14:0CoA) => Coenzyme A + H+ + Tetradecanoate (n-C14:0)  (cytosol)
   Genes: WP_087020510.1 or WP_087024378.1 or WP_087031940.1

41. Fatty-acid-CoA ligase (tetradecenoate transport via vectoral Co-A coupling)
   ATP [cytosol] + Coenzyme A [cytosol] + H+ [periplasm] + Tetradecenoate (n-C14:1) [periplasm] => AMP [cytosol] + H+ [cytosol] + Diphosphate [cytosol] + Tetradecenoyl-CoA (n-C14:1CoA) [cytosol]
   Genes: WP_087020023.1 or WP_087021204.1 or WP_087022546.1 or WP_087023780.1 or WP_087023930.1 or WP_087024457.1 or WP_087027083.1 or WP_087028775.1 or WP_087031741.1 or WP_087032518.1

42. Fatty-acid-CoA thioesterase (tetradecenoate)
   H2O + Tetradecenoyl-CoA (n-C14:1CoA) => Coenzyme A + H+ + Tetradecenoate (n-C14:1)  (cytosol)
   Genes: WP_087020510.1 or WP_087031940.1

43. Fatty-acid-CoA ligase (hexadecanoate transport via vectoral Co-A coupling)
   ATP [cytosol] + Coenzyme A [cytosol] + H+ [periplasm] + Hexadecanoate (n-C16:0) [periplasm] => AMP [cytosol] + H+ [cytosol] + Palmitoyl-CoA (n-C16:0CoA) [cytosol] + Diphosphate [cytosol]
   Genes: WP_087020023.1 or WP_087021204.1 or WP_087022546.1 or WP_087023780.1 or WP_087023930.1 or WP_087024457.1 or WP_087027083.1 or WP_087028775.1 or WP_087031741.1 or WP_087032474.1 or WP_087032518.1

44. Fatty-acid-CoA thioesterase (hexadecanoate), EC 3.1.2.22
   H2O + Palmitoyl-CoA (n-C16:0CoA) => Coenzyme A + H+ + Hexadecanoate (n-C16:0)  (cytosol)
   Genes: WP_087020510.1 or WP_087024378.1 or WP_087031940.1

45. Fatty-acid-CoA ligase (hexadecenoate transport via vectoral Co-A coupling)
   ATP [cytosol] + Coenzyme A [cytosol] + H+ [periplasm] + Hexadecenoate (n-C16:1) [periplasm] => AMP [cytosol] + H+ [cytosol] + Hexadecenoyl-CoA (n-C16:1CoA) [cytosol] + Diphosphate [cytosol]
   Genes: WP_087020023.1 or WP_087021204.1 or WP_087022546.1 or WP_087023780.1 or WP_087023930.1 or WP_087024457.1 or WP_087027083.1 or WP_087028775.1 or WP_087031741.1 or WP_087032518.1

46. Fatty-acid-CoA thioesterase (hexadecenoate)
   H2O + Hexadecenoyl-CoA (n-C16:1CoA) => Coenzyme A + H+ + Hexadecenoate (n-C16:1)  (cytosol)
   Genes: WP_087020510.1 or WP_087031940.1

47. Fatty-acid-CoA ligase (octadecanoate transport via vectoral Co-A coupling)
   ATP [cytosol] + Coenzyme A [cytosol] + H+ [periplasm] + Octadecanoate (n-C18:0) [periplasm] => AMP [cytosol] + H+ [cytosol] + Diphosphate [cytosol] + Stearoyl-CoA (n-C18:0CoA) [cytosol]
   Genes: WP_087020023.1 or WP_087021204.1 or WP_087022546.1 or WP_087023780.1 or WP_087023930.1 or WP_087024457.1 or WP_087027083.1 or WP_087028775.1 or WP_087031741.1 or WP_087032518.1

48. Fatty-acid-CoA thioesterase (octadecanoate), EC 3.1.2.2
   H2O + Stearoyl-CoA (n-C18:0CoA) => Coenzyme A + H+ + Octadecanoate (n-C18:0)  (cytosol)
   Genes: WP_087020510.1 or WP_087024378.1 or WP_087031940.1

49. Fatty-acid-CoA ligase (octadecenoate transport via vectoral Co-A coupling)
   ATP [cytosol] + Coenzyme A [cytosol] + H+ [periplasm] + Octadecenoate (n-C18:1) [periplasm] => AMP [cytosol] + H+ [cytosol] + Octadecenoyl-CoA (n-C18:1CoA) [cytosol] + Diphosphate [cytosol]
   Genes: WP_087020023.1 or WP_087021204.1 or WP_087022546.1 or WP_087023780.1 or WP_087023930.1 or WP_087024457.1 or WP_087027083.1 or WP_087028775.1 or WP_087031741.1 or WP_087032518.1

50. Fatty-acid-CoA thioesterase (octadecenoate)
   H2O + Octadecenoyl-CoA (n-C18:1CoA) => Coenzyme A + H+ + Octadecenoate (n-C18:1)  (cytosol)
   Genes: WP_087020510.1 or WP_087031940.1

51. Fatty-acid-CoA ligase (hexanoate transport via vectoral Co-A coupling)
   ATP [cytosol] + Coenzyme A [cytosol] + H+ [periplasm] + Hexanoate (n-C6:0) [periplasm] => AMP [cytosol] + H+ [cytosol] + Hexanoyl-CoA (n-C6:0CoA) [cytosol] + Diphosphate [cytosol]
   Genes: WP_087020023.1 or WP_087021204.1 or WP_087022546.1 or WP_087023780.1 or WP_087023930.1 or WP_087024457.1 or WP_087027083.1 or WP_087028775.1 or WP_087031741.1 or WP_087032474.1 or WP_087032518.1

52. Fatty-acid-CoA thioesterase (hexanoate)
   H2O + Hexanoyl-CoA (n-C6:0CoA) => Coenzyme A + H+ + Hexanoate (n-C6:0)  (cytosol)
   Genes: WP_087020510.1 or WP_087031940.1

53. Fatty-acid-CoA ligase (octanoate transport via vectoral Co-A coupling)
   ATP [cytosol] + Coenzyme A [cytosol] + H+ [periplasm] + Octanoate (n-C8:0) [periplasm] => AMP [cytosol] + H+ [cytosol] + Octanoyl-CoA (n-C8:0CoA) [cytosol] + Diphosphate [cytosol]
   Genes: WP_087020023.1 or WP_087021204.1 or WP_087022546.1 or WP_087023780.1 or WP_087023930.1 or WP_087024457.1 or WP_087027083.1 or WP_087028775.1 or WP_087031741.1 or WP_087032474.1 or WP_087032518.1

54. Fatty-acid-CoA thioesterase (octanoate)
   H2O + Octanoyl-CoA (n-C8:0CoA) => Coenzyme A + H+ + Octanoate (n-C8:0)  (cytosol)
   Genes: WP_087020510.1 or WP_087031940.1

55. Glucosamine-1-phosphate N-acetyltransferase, EC 2.3.1.157
   Acetyl-CoA + D-Glucosamine 1-phosphate => N-Acetyl-D-glucosamine 1-phosphate + Coenzyme A + H+  (cytosol)
   Genes: WP_087026698.1

56. UDP-N-acetylglucosamine diphosphorylase, EC 2.7.7.23
   N-Acetyl-D-glucosamine 1-phosphate + H+ + UTP => Diphosphate + UDP-N-acetyl-D-glucosamine  (cytosol)
   Genes: WP_087026698.1

57. UDP-N-acetylglucosamine 1-carboxyvinyltransferase, EC 2.5.1.7
   Phosphoenolpyruvate + UDP-N-acetyl-D-glucosamine => Phosphate + UDP-N-acetyl-3-O-(1-carboxyvinyl)-D-glucosamine  (cytosol)
   Genes: WP_087025614.1

58. UDP-N-acetylenolpyruvoylglucosamine reductase, EC 1.3.1.98
   H+ + Nicotinamide adenine dinucleotide phosphate - reduced + UDP-N-acetyl-3-O-(1-carboxyvinyl)-D-glucosamine => Nicotinamide adenine dinucleotide phosphate + UDP-N-acetylmuramate  (cytosol)
   Genes: WP_087030735.1

59. UDP-N-acetylmuramoyl-L-alanine synthetase, EC 6.3.2.8
   L-Alanine + ATP + UDP-N-acetylmuramate => ADP + H+ + Phosphate + UDP-N-acetylmuramoyl-L-alanine  (cytosol)
   Genes: WP_087024422.1

60. UDP-N-acetylmuramoyl-L-alanyl-D-glutamate synthetase, EC 6.3.2.9
   ATP + D-Glutamate + UDP-N-acetylmuramoyl-L-alanine => ADP + H+ + Phosphate + UDP-N-acetylmuramoyl-L-alanyl-D-glutamate  (cytosol)
   Genes: WP_087022934.1

61. UDP-N-acetylmuramoyl-L-alanyl-D-glutamyl-meso-2,6-diaminopimelate synthetase, EC 6.3.2.13
   Meso-2,6-Diaminoheptanedioate + ATP + UDP-N-acetylmuramoyl-L-alanyl-D-glutamate => ADP + H+ + Phosphate + UDP-N-acetylmuramoyl-L-alanyl-D-gamma-glutamyl-meso-2,6-diaminopimelate  (cytosol)
   Genes: WP_087024428.1 or WP_087028029.1

62. Alpha-D-glucose cytidylyltransferase, EC 2.7.7.33
   CTP + D-Glucose 1-phosphate + H+ <=> Diphosphate + CDP-glucose  (cytosol)

63. CDP glucose 4 6 dehydratase, EC 4.2.1.45
   CDP-glucose => H2O + CDP-4-dehydro-6-deoxy-D-glucose  (cytosol)

64. CDP 4 dehydro 6 deoxyglucose reductase
   H+ + Nicotinamide adenine dinucleotide - reduced + CDP-4-dehydro-6-deoxy-D-glucose => H2O + Nicotinamide adenine dinucleotide + CDP-4-dehydro-3-6-dideoxy-D-glucose  (cytosol)

65. CDP abequose synthase
   H+ + Nicotinamide adenine dinucleotide - reduced + CDP-4-dehydro-3-6-dideoxy-D-glucose => Nicotinamide adenine dinucleotide + CDP-abequose  (cytosol)

66. Abequosyl transferase
   CDP-abequose + Undecaprenyl diphosphate galactose-rhamnose-mannose => CDP + H+ + Undecaprenyl diphosphate galactose-rhamnose-mannose-abequose  (cytosol)

67. O-antigen Acetyl-Transferase
   Acetyl-CoA + Undecaprenyl diphosphate galactose-rhamnose-mannose-abequose => Coenzyme A + Undecaprenyl diphosphate galactose-rhamnose-mannose-abequose-acetyl  (cytosol)

68. Glucose-1-phosphate thymidylyltransferase, EC 2.7.7.24
   DTTP + D-Glucose 1-phosphate + H+ => DTDPglucose + Diphosphate  (cytosol)
   Genes: WP_087030131.1

69. DTDPglucose 4,6-dehydratase, EC 4.2.1.46
   DTDPglucose => DTDP-4-dehydro-6-deoxy-D-glucose + H2O  (cytosol)
   Genes: WP_087019359.1 or WP_087028268.1 or WP_087028413.1

70. DTDP-4-dehydrorhamnose 3,5-epimerase, EC 5.1.3.13
   DTDP-4-dehydro-6-deoxy-D-glucose => DTDP-4-dehydro-6-deoxy-L-mannose  (cytosol)
   Genes: WP_087019356.1

71. DTDP-4-dehydrorhamnose reductase, EC 1.1.1.133
   DTDP-4-dehydro-6-deoxy-L-mannose + H+ + Nicotinamide adenine dinucleotide phosphate - reduced => DTDP-L-rhamnose + Nicotinamide adenine dinucleotide phosphate  (cytosol)
   Genes: WP_087020197.1

72. Rhamnosyl transferase
   DTDP-L-rhamnose + Undecaprenyl diphosphate galactose => DTDP + H+ + Undecaprenyl diphosphate galactose-rhamnose  (cytosol)

73. Mannosyl transferase
   GDP-D-mannose + Undecaprenyl diphosphate galactose-rhamnose => GDP + H+ + Undecaprenyl diphosphate galactose-rhamnose-mannose  (cytosol)

74. UTP-glucose-1-phosphate uridylyltransferase (irreversible), EC 2.7.7.9
   D-Glucose 1-phosphate + H+ + UTP => Diphosphate + UDPglucose  (cytosol)
   Genes: WP_087026823.1

75. UDPglucose 6-dehydrogenase, EC 1.1.1.22
   H2O + 2 Nicotinamide adenine dinucleotide + UDPglucose => 3 H+ + 2 Nicotinamide adenine dinucleotide - reduced + UDP-D-glucuronate  (cytosol)
   Genes: WP_087027560.1 or WP_087027582.1

76. Glutamine-fructose-6-phosphate transaminase, EC 2.6.1.16
   D-Fructose 6-phosphate + L-Glutamine => D-Glucosamine 6-phosphate + L-Glutamate  (cytosol)
   Genes: WP_087019674.1 or WP_087026540.1 or WP_087027596.1

77. Phosphoglucosamine mutase, EC 5.4.2.10
   D-Glucosamine 1-phosphate <=> D-Glucosamine 6-phosphate  (cytosol)

78. Glutamate racemase, EC 5.1.1.3
   D-Glutamate <=> L-Glutamate  (cytosol)

79. Myo-inositol 1-phosphatase, EC 3.1.3.25
   H2O + 1D-myo-Inositol 1-phosphate => Myo-Inositol + Phosphate  (cytosol)
   Genes: WP_087020863.1 or WP_087022394.1 or WP_087022987.1 or WP_087023161.1

80. Undecaprenyl-diphosphatase
   H2O + Undecaprenyl diphosphate => H+ + Phosphate + Undecaprenyl phosphate  (cytosol)
   Genes: WP_087023221.1

81. Undecaprenol-phosphate galactosephosphotransferase
   2 H+ + Undecaprenyl phosphate + UDPgalactose => UMP + Undecaprenyl diphosphate galactose  (cytosol)

82. GDP-mannose phyrophosphatase, EC 3.6.1.21
   GDP-D-mannose + H2O => GMP + 2 H+ + D-Mannose 1-phosphate  (cytosol)

83. Mannose-1-phosphate guanylyltransferase (GDP), EC 2.7.7.22
   GDP + H+ + D-Mannose 1-phosphate => GDP-D-mannose + Phosphate  (cytosol)
   Genes: WP_087020200.1

Genes: WP_087023524.1, WP_087024159.1, WP_087028555.1, WP_087029928.1, WP_087031108.1, WP_087024457.1, WP_087021594.1, WP_087026189.1, WP_087019577.1, WP_087019580.1, WP_087020510.1, WP_087031940.1, WP_087024378.1, WP_087020023.1, WP_087021204.1, WP_087022546.1, WP_087023780.1, WP_087023930.1, WP_087027083.1, WP_087028775.1, WP_087031741.1, WP_087032474.1, WP_087032518.1, WP_087026698.1, WP_087030131.1, WP_087026823.1, WP_087019674.1, WP_087026540.1, WP_087027596.1, WP_087020200.1, WP_087020863.1, WP_087022394.1, WP_087022987.1, WP_087023161.1, WP_087024424.1, WP_087019356.1, WP_087020197.1, WP_087019359.1, WP_087028268.1, WP_087028413.1, WP_087024428.1, WP_087028029.1, WP_087024048.1, WP_087025614.1, WP_087032296.1, WP_087022934.1, WP_087024422.1, WP_087030735.1, WP_087023221.1, WP_087027560.1, WP_087027582.1, WP_087024426.1

Subsystem: Cell Envelope Biosynthesis